Thiamine biosynthesis in Proteus mirabilis HI4320

Genome GCF_000069965.1 (Gammaproteobacteria); 8 of 11 orthologous groups present.

- ThiC, 4-amino-2-methyl-5-hydroxymethylpyrimidine (HMP) synthase ThiC (COG0422; EC 4.1.99.17): PMI_RS13715 (WP_004246916.1, 650 aa)
  5-amino-1-(5-phospho-beta-D-ribosyl)imidazole + S-adenosyl-L-methionine = 4-amino-2-methyl-5-(phosphooxymethyl)pyrimidine + CO + 5'-deoxyadenosine + formate + L-methionine + 3 H(+)
- ThiD, Hydroxymethylpyrimidine/phosphomethylpyrimidine kinase (COG0351; EC 2.7.1.49;EC 2.7.4.7): PMI_RS07770 (WP_004248297.1, 265 aa)
  4-amino-5-hydroxymethyl-2-methylpyrimidine + ATP = 4-amino-2-methyl-5-(phosphooxymethyl)pyrimidine + ADP + H(+); 4-amino-2-methyl-5-(phosphooxymethyl)pyrimidine + ATP = 4-amino-2-methyl-5-(diphosphooxymethyl)pyrimidine + ADP
- ThiS, Sulfur carrier protein ThiS (COG2104): PMI_RS13730 (WP_004250087.1, 66 aa)
- ThiE, Thiamine monophosphate synthase (COG0352; EC 2.5.1.3): PMI_RS13720 (WP_004249137.1, 215 aa)
  (1) 2-[(2R,5Z)-2-carboxy-4-methylthiazol-5(2H)-ylidene]ethyl phosphate + 4-amino-2-methyl-5-(diphosphooxymethyl)pyrimidine + 2 H(+) = thiamine phosphate + CO2 + diphosphate. (2) 2-(2-carboxy-4-methylthiazol-5-yl)ethyl phosphate + 4-amino-2-methyl-5-(diphosphooxymethyl)pyrimidine + 2 H(+) = thiamine phosphate + CO2 + diphosphate. (3) 4-methyl-5-(2-phosphooxyethyl)-thiazole + 4-amino-2-methyl-5-(diphosphooxymethyl)pyrimidine + H(+) = thiamine phosphate + diphosphate
- ThiI, Adenylyl- and sulfurtransferase ThiI (COG0301; EC 2.8.1.4): PMI_RS00465 (WP_004245118.1, 483 aa)
  [ThiI sulfur-carrier protein]-S-sulfanyl-L-cysteine + a uridine in tRNA + 2 reduced [2Fe-2S]-[ferredoxin] + ATP + H(+) = [ThiI sulfur-carrier protein]-L-cysteine + a 4-thiouridine in tRNA + 2 oxidized [2Fe-2S]-[ferredoxin] + AMP + diphosphate
- ThiG, Thiazole synthase ThiGH, ThiG subunit (COG2022; EC 2.8.1.10): PMI_RS13735 (WP_012368506.1, 259 aa)
  [ThiS sulfur-carrier protein]-C-terminal-Gly-aminoethanethioate + 2-iminoacetate + 1-deoxy-D-xylulose 5-phosphate = [ThiS sulfur-carrier protein]-C-terminal Gly-Gly + 2-[(2R,5Z)-2-carboxy-4-methylthiazol-5(2H)-ylidene]ethyl phosphate + 2 H2O + H(+)
- ThiH, 2-iminoacetate synthase ThiH (COG1060; EC 4.1.99.19): PMI_RS13740 (WP_004246910.1, 372 aa)
  L-tyrosine + S-adenosyl-L-methionine + NADPH = 2-iminoacetate + 4-methylphenol + 5'-deoxyadenosine + L-methionine + NADP(+)
- ThiL, Thiamine monophosphate kinase (COG0611; EC 2.7.4.16): PMI_RS00405 (WP_012367469.1, 326 aa)
  thiamine phosphate + ATP = thiamine diphosphate + ADP
Not found in this genome: ThiM (COG2145), ThiN (COG1564), ThiR (COG1992)
